One subsystem of EMBL GEMs Mycobacterium mucogenicum CSUR P2099, a genome-scale metabolic model of Mycobacterium mucogenicum CSUR P2099: 4 reactions and 3 genes.
The model file names no subsystems; reactions are grouped by the subsystem or pathway that their identifiers have in BiGG, VMH, KEGG or MetaCyc, so a group may be only a fragment of its pathway.

reaction | equation | compartment | EC | gene rule | PMID
4 hydroxyphenylacetate 3 monooxygenase nadh | H+ + NADH + O2 + 4-Hydroxyphenylacetate => H2O + NAD+ + 3-4-Dihydroxyphenylacetate | cytosol | 1.14.14.9 | hsaB [WP_053855348_1] | -
3 4 dihydroxyphenylacetate 2 3 dioxygenase | O2 + 3-4-Dihydroxyphenylacetate => H+ + 2-Hydroxy-5-carboxymethylmuconate-Semialdehyde | cytosol | 1.13.11.15 | - | -
4 carboxy 2 hydroxymuconate 6 semialdehyde dehydrogenase | H2O + NAD+ + 2-Hydroxy-5-carboxymethylmuconate-Semialdehyde => 2 H+ + NADH + 5-Carboxymethyl-2-hydroxymuconate | cytosol | 1.2.1.60 | BN2644_RS05775 [WP_053856411_1] | -
5 carboxy 2 oxohept 3 enedioate decarboxylation | H+ + 5-Carboxy-2-oxohept-3-enedioate => CO2 + 2-Hydroxyhepta-2-4-dienedioate | cytosol | - | BN2644_RS04280 [WP_029105771_1] | -

Genes: BN2644_RS05775, hsaB, BN2644_RS04280

Subsystem: 4 hydroxyphenylacetate catabolism